EMBL GEMs Acetobacterium dehalogenans DSM 11527: Purine and Pyrimidine Biosynthesis
Organism: Acetobacterium dehalogenans DSM 11527
23 reactions and 24 genes.
The model file names no subsystems; reactions are grouped by the subsystem or pathway that their identifiers have in BiGG, VMH, KEGG or MetaCyc, so a group may be only a fragment of its pathway.

- L-Aspartate + GTP + IMP → N6-(1,2-Dicarboxyethyl)-AMP + GDP + 2 H+ + Phosphate in the cytosol. Adenylosuccinate synthase (EC 6.3.4.4), encoded by WP_026393393.1.
- N6-(1,2-Dicarboxyethyl)-AMP ⇌ AMP + Fumarate in the cytosol. Adenylsuccinate lyase (EC 4.3.2.2), encoded by WP_026393178.1.
- (S)-2-[5-Amino-1-(5-phospho-D-ribosyl)imidazole-4-carboxamido]succinate ⇌ 5-Amino-1-(5-Phospho-D-ribosyl)imidazole-4-carboxamide + Fumarate in the cytosol. Adenylosuccinate lyase (EC 4.3.2.2), encoded by WP_026393178.1.
- 10-Formyltetrahydrofolate + 5-Amino-1-(5-Phospho-D-ribosyl)imidazole-4-carboxamide ⇌ 5-Formamido-1-(5-phospho-D-ribosyl)imidazole-4-carboxamide + 5,6,7,8-Tetrahydrofolate in the cytosol. Phosphoribosylaminoimidazolecarboxamide formyltransferase (EC 2.1.2.3), encoded by WP_026394621.1.
- H2O + IMP ⇌ 5-Formamido-1-(5-phospho-D-ribosyl)imidazole-4-carboxamide in the cytosol. IMP cyclohydrolase (EC 3.5.4.10), encoded by WP_026394621.1.
- 10-Formyltetrahydrofolate + N1-(5-Phospho-D-ribosyl)glycinamide ⇌ N2-Formyl-N1-(5-phospho-D-ribosyl)glycinamide + H+ + 5,6,7,8-Tetrahydrofolate in the cytosol. Phosphoribosylglycinamide formyltransferase (EC 2.1.2.2), encoded by WP_026394622.1.
- ATP + N2-Formyl-N1-(5-phospho-D-ribosyl)glycinamide + L-Glutamine + H2O → ADP + 2-(Formamido)-N1-(5-phospho-D-ribosyl)acetamidine + L-Glutamate + H+ + Phosphate in the cytosol. Phosphoribosylformylglycinamidine synthase (EC 6.3.5.3), encoded by WP_026395243.1.
- ATP + 2-(Formamido)-N1-(5-phospho-D-ribosyl)acetamidine → ADP + 5-amino-1-(5-phospho-D-ribosyl)imidazole + 2 H+ + Phosphate in the cytosol. Phosphoribosylaminoimidazole synthase (EC 6.3.3.1), encoded by WP_026394623.1.
- 5-amino-1-(5-phospho-D-ribosyl)imidazole + ATP + Bicarbonate → 5-phosphoribosyl-5-carboxyaminoimidazole + ADP + H+ + Phosphate in the cytosol. Phosphoribosylaminoimidazole carboxylase (EC 6.3.4.18), encoded by WP_026393721.1.
- 5-amino-1-(5-phospho-D-ribosyl)imidazole-4-carboxylate ⇌ 5-phosphoribosyl-5-carboxyaminoimidazole in the cytosol. Phosphoribosylaminoimidazole carboxylase (mutase rxn) (EC 5.4.99.18), encoded by WP_026393721.1.
- L-Aspartate + Carbamoyl phosphate → N-Carbamoyl-L-aspartate + H+ + Phosphate in the cytosol. Aspartate carbamoyltransferase (EC 2.1.3.2), encoded by WP_026395259.1 and WP_026395260.1.
- (S)-Dihydroorotate + H2O ⇌ N-Carbamoyl-L-aspartate + H+ in the cytosol. Dihydroorotase (EC 3.5.2.3), encoded by WP_026395258.1.
- ATP + L-Glutamine + H2O + UTP → ADP + CTP + L-Glutamate + 2 H+ + Phosphate in the cytosol. CTP synthase (glutamine) (EC 6.3.4.2), encoded by WP_026394682.1.
- (S)-Dihydroorotate + Menaquinone 8 → Menaquinol 8 + Orotate in the cytosol. Dihydroorotic acid (menaquinone-8), encoded by WP_026395256.1 and WP_051355864.1.
- Orotidine 5'-phosphate + Diphosphate ⇌ Orotate + 5-Phospho-alpha-D-ribose 1-diphosphate in the cytosol. Orotate phosphoribosyltransferase (EC 2.4.2.10), encoded by WP_026395254.1.
- L-Glutamine + H2O + 5-Phospho-alpha-D-ribose 1-diphosphate → L-Glutamate + Diphosphate + 5-Phospho-beta-D-ribosylamine in the cytosol. Glutamine phosphoribosyldiphosphate amidotransferase (EC 2.4.2.14), encoded by WP_026394624.1.
- ATP + Glycine + 5-Phospho-beta-D-ribosylamine ⇌ ADP + N1-(5-Phospho-D-ribosyl)glycinamide + H+ + Phosphate in the cytosol. Phosphoribosylglycinamide synthase (EC 6.3.4.13), encoded by WP_026394620.1.
- H2O + IMP + NAD+ → H+ + NADH + Xanthosine 5'-phosphate in the cytosol. IMP dehydrogenase (EC 1.1.1.205), encoded by WP_026394693.1 or WP_051355937.1.
- ATP + Ammonium + Xanthosine 5'-phosphate → AMP + GMP + 2 H+ + Diphosphate in the cytosol. GMP synthase (EC 6.3.5.2), encoded by WP_026395381.1 or WP_051355643.1.
- DATP + GMP ⇌ DADP + GDP in the cytosol. Guanylate kinase  GMPdATP (EC 2.7.4.8), encoded by WP_026395718.1.
- ATP + L-Glutamine + H2O + Xanthosine 5'-phosphate → AMP + L-Glutamate + GMP + 2 H+ + Diphosphate in the cytosol. GMP synthase (EC 6.3.5.2), encoded by WP_026394694.1 or WP_026395381.1 or WP_051355643.1.
- H+ + Orotidine 5'-phosphate → CO2 + UMP in the cytosol. Orotidine-5'-phosphate decarboxylase (EC 4.1.1.23), encoded by WP_051355865.1.
- 5-amino-1-(5-phospho-D-ribosyl)imidazole-4-carboxylate + L-Aspartate + ATP → (S)-2-[5-Amino-1-(5-phospho-D-ribosyl)imidazole-4-carboxamido]succinate + ADP + H+ + Phosphate in the cytosol. Phosphoribosylaminoimidazolesuccinocarboxamide synthase (EC 6.3.2.6), encoded by WP_026394625.1.